# Lipid metabolism > lipid degradation > fatty acid degradation > glyoxylate cycle > malate synthase

Organism: Triticum turgidum
Source: MapMan bin assignment (PLAZA 5.0)

Genes assigned to this bin (2):
- TRITD2Av1G208370
- TRITD2Bv1G172360

Identifier: 5.7.3.6.4
Parent bin: Lipid metabolism > lipid degradation > fatty acid degradation > glyoxylate cycle
